DTTP biosynthesis in Pseudomonas floridensis

Class: Pyrimidine metabolism. Proteins placed by automatic annotation (unreviewed entries).

Member: thymidylate synthase (EC 2.1.1.45). Genes: thyA (BZK31_23675, A0A1X0MZU5)
  dUMP + (6R)-5,10-methylene-5,6,7,8-tetrahydrofolate = 7,8-dihydrofolate + dTMP [RHEA:12104]
